Agmatine biosynthesis in Luteimonas viscosa

Class: Amine and polyamine biosynthesis. Proteins placed by automatic annotation (unreviewed entries).

Sub-pathway: agmatine from L-arginine
Step 1 of 1: arginine decarboxylase (EC 4.1.1.19). Genes: speA (FZO89_10530, A0A5D4XV16)
  L-arginine + H(+) = agmatine + CO2 [RHEA:17641]
